# Vesicle trafficking > endocytic trafficking > ESCRT-mediated sorting > ESCRT-III complex > component VPS24

Organism: Zoysia japonica ssp. nagirizaki
Source: MapMan bin assignment (PLAZA 5.0)

Genes assigned to this bin (1):
- Zjn_sc00002.1.g17280.1.sm.mkhc

Identifier: 22.4.1.3.4
Parent bin: Vesicle trafficking > endocytic trafficking > ESCRT-mediated sorting > ESCRT-III complex
